AMP biosynthesis via salvage pathway in Bradyrhizobium canariense

Class: Purine metabolism. Proteins placed by automatic annotation (unreviewed entries).

Sub-pathway: AMP from ADP
Step 1 of 1: adenylate kinase (EC 2.7.4.3). Genes: adk (SAMN05444158_0702, A0A1H1NNW7)
  AMP + ATP = 2 ADP [RHEA:12973]

Sub-pathway: AMP from adenine
Step 1 of 1: adenine phosphoribosyltransferase (EC 2.4.2.7). Genes: apt (SAMN05444158_6715, A0A1H2B249)
  AMP + diphosphate = 5-phospho-alpha-D-ribose 1-diphosphate + adenine [RHEA:16609]
